Organism: Erwinia mallotivora. Proteins placed by automatic annotation (unreviewed entries).

Sub-pathway: 2,5-dioxopentanoate from D-glucarate
Step 1 of 2: glucarate dehydratase (EC 4.2.1.40). Genes: gudD (BG55_14760, A0A014LZE7)
  D-glucarate = 5-dehydro-4-deoxy-D-glucarate + H2O [RHEA:14573]

Pathway: D-glucarate degradation (carbohydrate acid metabolism) in Erwinia mallotivora.
